Carbohydrate-active enzymes of one genome, by CAZy family (locus or protein name [GenBank protein]).
Glycoside Hydrolases (GH) in 64 proteins; GlycosylTransferases (GT) in 103 proteins; Carbohydrate Esterases (CE) in 1 proteins; Auxiliary Activitys (AA) in 26 proteins; Carbohydrate-Binding Modules (CBM) in 65 proteins

GH1
  LPLAT_LOCUS9322 [CAL1683631.1]
  LPLAT_LOCUS2474 (fragment) [CAL1676247.1]
  LPLAT_LOCUS2473 (fragment) [CAL1676246.1]
GH2
  LPLAT_LOCUS2239 [CAL1675965.1]
  LPLAT_LOCUS14289 [CAL1689343.1]
GH9
  LPLAT_LOCUS9045 [CAL1683288.1]
GH13
  LPLAT_LOCUS9827 [CAL1684145.1]
  LPLAT_LOCUS9826 [CAL1684144.1]
  LPLAT_LOCUS8998 [CAL1683227.1]
  LPLAT_LOCUS4426 [CAL1678612.1]
  LPLAT_LOCUS8999 [CAL1683228.1]
  LPLAT_LOCUS947 [CAL1674211.1]
  LPLAT_LOCUS6340 [CAL1680286.1]
  LPLAT_LOCUS948 [CAL1674213.1]
  LPLAT_LOCUS4661 (fragment) [CAL1678880.1]
  LPLAT_LOCUS6341 [CAL1680287.1]
GH13+GH133
  LPLAT_LOCUS8048 [CAL1682187.1]
GH18
  LPLAT_LOCUS8561 [CAL1682671.1]
  LPLAT_LOCUS2149 [CAL1675849.1]
  LPLAT_LOCUS5004 [CAL1679301.1]
GH18+CBM14
  LPLAT_LOCUS9202 [CAL1683495.1]
  LPLAT_LOCUS7832 [CAL1681915.1]
GH18+CBM14+CBM14
  LPLAT_LOCUS10478 [CAL1684978.1]
GH18+CBM14+GH18+CBM14+CBM14+CBM14+GH18+GH18+CBM14+GH18
  LPLAT_LOCUS13017 [CAL1687815.1]
GH18+GH18+CBM14
  LPLAT_LOCUS12041 [CAL1686700.1]
GH20
  LPLAT_LOCUS13359 [CAL1688254.1]
  LPLAT_LOCUS7622 [CAL1681648.1]
  LPLAT_LOCUS4181 (fragment) [CAL1678293.1]
  LPLAT_LOCUS2403 [CAL1676165.1]
GH22
  LPLAT_LOCUS10053 [CAL1684425.1]
  LPLAT_LOCUS11668 [CAL1686352.1]
GH27
  LPLAT_LOCUS14389 [CAL1689465.1]
GH29
  LPLAT_LOCUS6437 [CAL1680413.1]
GH30
  LPLAT_LOCUS9282 [CAL1683584.1]
  LPLAT_LOCUS10116 [CAL1684506.1]
GH31
  LPLAT_LOCUS6095 [CAL1679999.1]
  LPLAT_LOCUS535 [CAL1673710.1]
  LPLAT_LOCUS10987 [CAL1685522.1]
  LPLAT_LOCUS13556 [CAL1688499.1]
GH35
  LPLAT_LOCUS4804 [CAL1679057.1]
GH37
  LPLAT_LOCUS10942 [CAL1685457.1]
  LPLAT_LOCUS4497 [CAL1678701.1]
GH38
  LPLAT_LOCUS10152 [CAL1684555.1]
  LPLAT_LOCUS5013 [CAL1679314.1]
  LPLAT_LOCUS12719 [CAL1687529.1]
GH47
  LPLAT_LOCUS6855 [CAL1680910.1]
  LPLAT_LOCUS9056 [CAL1683302.1]
  LPLAT_LOCUS9985 [CAL1684337.1]
  LPLAT_LOCUS8098 [CAL1682247.1]
GH56
  LPLAT_LOCUS8806 [CAL1682978.1]
GH63
  LPLAT_LOCUS11817 [CAL1686429.1]
GH79
  LPLAT_LOCUS915 [CAL1674170.1]
  LPLAT_LOCUS656 [CAL1673855.1]
GH84
  LPLAT_LOCUS677 [CAL1673886.1]
GH85
  LPLAT_LOCUS5623 [CAL1679437.1]
GH89
  LPLAT_LOCUS847 [CAL1674090.1]
GHnc
  LPLAT_LOCUS6833 [CAL1680885.1]
  LPLAT_LOCUS8840 [CAL1683027.1]
  LPLAT_LOCUS7573 [CAL1681579.1]
GHnc+CBM14+CBM14+CBM14
  LPLAT_LOCUS4494 (fragment) [CAL1678698.1]
GT1
  LPLAT_LOCUS9754 (fragment) [CAL1684043.1]
  LPLAT_LOCUS408 [CAL1673538.1]
  LPLAT_LOCUS409 [CAL1673539.1]
  LPLAT_LOCUS90 [CAL1673134.1]
  LPLAT_LOCUS2635 [CAL1676443.1]
  LPLAT_LOCUS9318 [CAL1683626.1]
  LPLAT_LOCUS1732 [CAL1675281.1]
  LPLAT_LOCUS3208 (fragment) [CAL1677150.1]
  LPLAT_LOCUS1734 [CAL1675285.1]
  LPLAT_LOCUS3893 (fragment) [CAL1677969.1]
  LPLAT_LOCUS6547 (fragment) [CAL1680550.1]
  LPLAT_LOCUS9458 [CAL1683792.1]
  LPLAT_LOCUS13430 [CAL1688352.1]
  LPLAT_LOCUS9321 [CAL1683629.1]
  LPLAT_LOCUS10088 (fragment) [CAL1684470.1]
  LPLAT_LOCUS9324 [CAL1683633.1]
GT2
  LPLAT_LOCUS10981 [CAL1685513.1]
  LPLAT_LOCUS4394 [CAL1678570.1]
  LPLAT_LOCUS3202 [CAL1677144.1]
  LPLAT_LOCUS14702 [CAL1689874.1]
  LPLAT_LOCUS4309 [CAL1678460.1]
GT3
  LPLAT_LOCUS7314 [CAL1681219.1]
GT4
  LPLAT_LOCUS7548 [CAL1681548.1]
  LPLAT_LOCUS7451 [CAL1681417.1]
  LPLAT_LOCUS5651 [CAL1679471.1]
GT7
  LPLAT_LOCUS13434 [CAL1688357.1]
  LPLAT_LOCUS3111 [CAL1677035.1]
  LPLAT_LOCUS386 [CAL1673511.1]
GT8
  LPLAT_LOCUS7922 (fragment) [CAL1682026.1]
  LPLAT_LOCUS8516 [CAL1682621.1]
  LPLAT_LOCUS8453 [CAL1682549.1]
GT8+GT49
  LPLAT_LOCUS9224 [CAL1683519.1]
GT10
  LPLAT_LOCUS14274 [CAL1689328.1]
  LPLAT_LOCUS1291 [CAL1674734.1]
  LPLAT_LOCUS13425 [CAL1688347.1]
  LPLAT_LOCUS2872 [CAL1676747.1]
GT11
  LPLAT_LOCUS368 (fragment) [CAL1673483.1]
GT13
  LPLAT_LOCUS3610 (fragment) [CAL1677608.1]
GT14
  LPLAT_LOCUS2299 [CAL1676046.1]
GT16
  LPLAT_LOCUS5847 [CAL1679707.1]
GT17
  LPLAT_LOCUS1776 [CAL1675347.1]
GT20
  LPLAT_LOCUS9070 [CAL1683321.1]
GT22
  LPLAT_LOCUS7690 [CAL1681741.1]
  LPLAT_LOCUS10322 [CAL1684764.1]
  LPLAT_LOCUS4405 [CAL1678584.1]
GT23
  LPLAT_LOCUS2766 [CAL1676614.1]
GT24
  LPLAT_LOCUS7756 (fragment) [CAL1681818.1]
GT25
  LPLAT_LOCUS6399 [CAL1680358.1]
GT27+CBM13
  LPLAT_LOCUS4037 [CAL1678151.1]
  LPLAT_LOCUS4855 (fragment) [CAL1679119.1]
  LPLAT_LOCUS13165 [CAL1688016.1]
  LPLAT_LOCUS10023 [CAL1684389.1]
  LPLAT_LOCUS6346 [CAL1680294.1]
  LPLAT_LOCUS10455 [CAL1684944.1]
  LPLAT_LOCUS2253 [CAL1675983.1]
  LPLAT_LOCUS1178 [CAL1674597.1]
GT31
  LPLAT_LOCUS12984 [CAL1687767.1]
  LPLAT_LOCUS13922 [CAL1688892.1]
  LPLAT_LOCUS13637 (fragment) [CAL1688601.1]
  LPLAT_LOCUS11122 [CAL1685690.1]
  LPLAT_LOCUS9654 [CAL1683909.1]
  LPLAT_LOCUS13595 [CAL1688550.1]
  LPLAT_LOCUS9942 (fragment) [CAL1684282.1]
  LPLAT_LOCUS2785 (fragment) [CAL1676636.1]
  LPLAT_LOCUS10434 [CAL1684918.1]
  LPLAT_LOCUS8758 [CAL1682920.1]
GT31+GT7
  LPLAT_LOCUS4076 [CAL1678194.1]
GT32
  LPLAT_LOCUS5783 [CAL1679631.1]
  LPLAT_LOCUS5782 [CAL1679630.1]
GT33
  LPLAT_LOCUS11836 [CAL1686457.1]
GT35
  LPLAT_LOCUS13983 [CAL1688970.1]
GT41
  LPLAT_LOCUS12686 [CAL1687487.1]
GT43
  LPLAT_LOCUS2078 [CAL1675770.1]
  LPLAT_LOCUS4885 [CAL1679156.1]
GT47+GT64
  LPLAT_LOCUS3102 [CAL1677019.1]
  LPLAT_LOCUS9715 [CAL1683988.1]
  LPLAT_LOCUS2655 [CAL1676468.1]
GT49
  LPLAT_LOCUS9331 [CAL1683641.1]
  LPLAT_LOCUS8148 [CAL1682308.1]
GT50
  LPLAT_LOCUS10978 [CAL1685509.1]
GT54+CBM94
  LPLAT_LOCUS11897 [CAL1686529.1]
GT57
  LPLAT_LOCUS3983 [CAL1678086.1]
GT58
  LPLAT_LOCUS9126 [CAL1683388.1]
GT59
  LPLAT_LOCUS4886 [CAL1679157.1]
GT61
  LPLAT_LOCUS11197 [CAL1685781.1]
GT65
  LPLAT_LOCUS3027 [CAL1676932.1]
GT66
  LPLAT_LOCUS1683 [CAL1675203.1]
  LPLAT_LOCUS13491 (fragment) [CAL1688423.1]
GT68
  LPLAT_LOCUS11823 [CAL1686439.1]
GT90
  LPLAT_LOCUS3377 [CAL1677359.1]
GT92
  LPLAT_LOCUS5628 [CAL1679442.1]
  LPLAT_LOCUS9865 [CAL1684191.1]
GT98
  LPLAT_LOCUS8827 [CAL1683010.1]
GT105
  LPLAT_LOCUS9350 (fragment) [CAL1683666.1]
  LPLAT_LOCUS7235 [CAL1681082.1]
GTnc
  LPLAT_LOCUS7543 [CAL1681542.1]
  LPLAT_LOCUS10066 [CAL1684442.1]
  LPLAT_LOCUS10347 [CAL1684800.1]
CE9
  LPLAT_LOCUS14458 [CAL1689559.1]
AA1
  LPLAT_LOCUS10242 [CAL1684661.1]
  LPLAT_LOCUS10241 [CAL1684660.1]
  LPLAT_LOCUS2824 [CAL1676683.1]
  LPLAT_LOCUS8535 [CAL1682642.1]
  LPLAT_LOCUS8541 [CAL1682649.1]
  LPLAT_LOCUS14099 [CAL1689105.1]
AA3
  LPLAT_LOCUS13654 [CAL1688624.1]
  LPLAT_LOCUS14118 [CAL1689131.1]
  LPLAT_LOCUS14120 [CAL1689133.1]
  LPLAT_LOCUS9047 [CAL1683290.1]
  LPLAT_LOCUS9393 [CAL1683715.1]
  LPLAT_LOCUS14119 [CAL1689132.1]
  LPLAT_LOCUS14644 [CAL1689797.1]
  LPLAT_LOCUS5634 [CAL1679448.1]
  LPLAT_LOCUS12643 [CAL1687431.1]
  LPLAT_LOCUS14642 [CAL1689795.1]
  LPLAT_LOCUS106 [CAL1673152.1]
  LPLAT_LOCUS545 [CAL1673723.1]
  LPLAT_LOCUS10008 [CAL1684372.1]
  LPLAT_LOCUS12642 [CAL1687430.1]
  LPLAT_LOCUS4274 [CAL1678417.1]
  LPLAT_LOCUS14645 [CAL1689799.1]
AA15
  LPLAT_LOCUS4194 [CAL1678310.1]
  LPLAT_LOCUS9082 [CAL1683336.1]
  LPLAT_LOCUS4195 [CAL1678311.1]
  LPLAT_LOCUS14536 [CAL1689659.1]
CBM14
  LPLAT_LOCUS4905 [CAL1679176.1]
  LPLAT_LOCUS210 [CAL1673287.1]
  LPLAT_LOCUS6247 [CAL1680175.1]
  LPLAT_LOCUS7559 [CAL1681561.1]
  LPLAT_LOCUS6079 [CAL1679980.1]
  LPLAT_LOCUS7831 [CAL1681914.1]
  LPLAT_LOCUS1267 [CAL1674706.1]
  LPLAT_LOCUS12202 [CAL1686902.1]
  LPLAT_LOCUS3103 [CAL1677020.1]
  LPLAT_LOCUS3015 [CAL1676918.1]
  LPLAT_LOCUS12191 [CAL1686889.1]
  LPLAT_LOCUS14093 [CAL1689098.1]
  LPLAT_LOCUS2 [CAL1673001.1]
  LPLAT_LOCUS10549 [CAL1685063.1]
  LPLAT_LOCUS4268 [CAL1678408.1]
  LPLAT_LOCUS12192 [CAL1686890.1]
  LPLAT_LOCUS719 [CAL1673940.1]
  LPLAT_LOCUS6466 [CAL1680453.1]
  LPLAT_LOCUS7670 [CAL1681710.1]
  LPLAT_LOCUS7561 [CAL1681563.1]
  LPLAT_LOCUS7671 [CAL1681711.1]
  LPLAT_LOCUS12195 [CAL1686893.1]
CBM14+CBM14
  LPLAT_LOCUS14329 [CAL1689395.1]
CBM14+CBM14+CBM14
  LPLAT_LOCUS14328 [CAL1689394.1]
  LPLAT_LOCUS8040 [CAL1682176.1]
  LPLAT_LOCUS14326 [CAL1689392.1]
  LPLAT_LOCUS14325 [CAL1689391.1]
  LPLAT_LOCUS11505 [CAL1686142.1]
  LPLAT_LOCUS14332 [CAL1689399.1]
  LPLAT_LOCUS14327 [CAL1689393.1]
  LPLAT_LOCUS14331 [CAL1689397.1]
  LPLAT_LOCUS11504 [CAL1686143.1]
CBM14+CBM14+CBM14+CBM14
  LPLAT_LOCUS968 [CAL1674262.1]
CBM14+CBM14+CBM14+CBM14+CBM14+CBM14
  LPLAT_LOCUS8371 [CAL1682448.1]
CBM14+CBM14+CBM14+CBM14+CBM14+CBM14+CBM14+CBM14
  LPLAT_LOCUS6520 [CAL1680517.1]
CBM14+CBMnc
  LPLAT_LOCUS14678 [CAL1689843.1]
CBM20+CBMnc
  LPLAT_LOCUS10305 [CAL1684742.1]
CBM21
  LPLAT_LOCUS671 [CAL1673874.1]
CBM39
  LPLAT_LOCUS5689 [CAL1679513.1]
  LPLAT_LOCUS5690 (fragment) [CAL1679514.1]
CBM39+GH16
  LPLAT_LOCUS5687 [CAL1679511.1]
  LPLAT_LOCUS1287 [CAL1674729.1]
CBM47
  LPLAT_LOCUS6639 [CAL1680659.1]
  LPLAT_LOCUS12570 [CAL1687345.1]
CBM48
  LPLAT_LOCUS2924 [CAL1676813.1]
CBM48+GH13
  LPLAT_LOCUS65 [CAL1673091.1]
CBM50
  LPLAT_LOCUS2498 [CAL1676273.1]
CBM57
  LPLAT_LOCUS9679 [CAL1683943.1]

The entry described above is Lasius platythorax.